A KEGG organism pathway
Organism: Croceicoccus naphthovorans (Prokaryotes > Bacteria > Alphaproteobacteria > Croceicoccus)
Projected from a reference pathway through KEGG orthologs, so not all of it need apply to this organism.
Only part of this genome's gene assignments is listed here.

## Reactions
  UDP-alpha-D-galactose <=> UDP-glucose. UDP-glucose <=> UDP-alpha-D-galactose (R00291, EC 5.1.3.2). Catalysed by UDP-glucose 4-epimerase: AB433_01920.
  D-Tagatose 6-phosphate <=> D-Tagatose 1,6-bisphosphate. D-Tagatose 6-phosphate + ATP <=> D-Tagatose 1,6-bisphosphate + ADP (R03236, EC 2.7.1.11). Catalysed by 6-phosphofructokinase 2: AB433_07175, AB433_14825.
  D-Tagatose 6-phosphate <=> D-Tagatose 1,6-bisphosphate. CTP + D-Tagatose 6-phosphate <=> CDP + D-Tagatose 1,6-bisphosphate (R03237, EC 2.7.1.11). Catalysed by 6-phosphofructokinase 2: AB433_07175, AB433_14825.
  D-Tagatose 6-phosphate <=> D-Tagatose 1,6-bisphosphate. UTP + D-Tagatose 6-phosphate <=> UDP + D-Tagatose 1,6-bisphosphate (R03238, EC 2.7.1.11). Catalysed by 6-phosphofructokinase 2: AB433_07175, AB433_14825.
  D-Tagatose 6-phosphate <=> D-Tagatose 1,6-bisphosphate. ITP + D-Tagatose 6-phosphate <=> IDP + D-Tagatose 1,6-bisphosphate (R03239, EC 2.7.1.11). Catalysed by 6-phosphofructokinase 2: AB433_07175, AB433_14825.
  alpha-D-Glucose <=> alpha-D-Glucose 6-phosphate. ATP + alpha-D-Glucose <=> ADP + alpha-D-Glucose 6-phosphate (R01786, EC 2.7.1.2). Catalysed by glucokinase: AB433_05545.
  Sucrose => D-Glucose + D-Fructose. Sucrose + H2O <=> D-Fructose + D-Glucose (R00801, EC 3.2.1.20). Catalysed by alpha-glucosidase: AB433_01250, AB433_09160, AB433_09165.
  D-Glucose 1-phosphate <=> UDP-glucose. UTP + D-Glucose 1-phosphate <=> Diphosphate + UDP-glucose (R00289, EC 2.7.7.9). Catalysed by UTP--glucose-1-phosphate uridylyltransferase: AB433_00290.
  D-Glucose 1-phosphate <=> alpha-D-Glucose 6-phosphate (R00959, EC 5.4.2.2). Catalysed by phosphoglucomutase: AB433_14930.

Name of this pathway: Galactose metabolism - Croceicoccus naphthovorans
KEGG pathway cna00052
Class: Metabolism > Carbohydrate metabolism
